Organism: Clostridium cylindrosporum DSM 605. Proteins placed by automatic annotation (unreviewed entries).

Sub-pathway: alpha-ribazole from 5,6-dimethylbenzimidazole
Step 1 of 2: nicotinate-nucleotide--dimethylbenzimidazole phosphoribosyltransferase (EC 2.4.2.21). Genes: cobT (CLCY_1c01710, A0A0J8D544)
  5,6-dimethylbenzimidazole + nicotinate beta-D-ribonucleotide = alpha-ribazole 5'-phosphate + nicotinate + H(+) [RHEA:11196]

Pathway: alpha-ribazole biosynthesis (nucleoside biosynthesis) in Clostridium cylindrosporum DSM 605.
